# Glycerophospholipid metabolism - Apilactobacillus apisilvae
KEGG pathway aapi00564
Organism: Apilactobacillus apisilvae (Prokaryotes > Bacteria > Bacilli > Apilactobacillus)
Genes are placed on KEGG's reference pathway by orthology. The organism may not use every step.
Class: Metabolism > Lipid metabolism

[Reactions]
* Phosphatidate => CDP-diacylglycerol. CTP + Phosphatidate <=> Diphosphate + CDP-diacylglycerol (R01799, EC 2.7.7.41). Catalysed by phosphatidate cytidylyltransferase: MOO46_02530.
* 1,2-Diacyl-sn-glycerol => Phosphatidate. ATP + 1,2-Diacyl-sn-glycerol <=> ADP + Phosphatidate (R02240, EC 2.7.1.107). Catalysed by diacylglycerol kinase (ATP): MOO46_03275.
* sn-Glycero-3-phosphocholine => sn-Glycerol 3-phosphate + Choline. sn-Glycero-3-phosphocholine + H2O <=> Choline + sn-Glycerol 3-phosphate (R01030, EC 3.1.4.46). Catalysed by glycerophosphoryl diester phosphodiesterase: MOO46_04805, MOO46_06270.
* sn-Glycerol 3-phosphate <=> Glycerone phosphate. sn-Glycerol 3-phosphate + NAD+ <=> Glycerone phosphate + NADH + H+ (R00842, EC 1.1.1.94). Catalysed by glycerol-3-phosphate dehydrogenase (NAD(P)+): MOO46_00285.
* 1-Acyl-sn-glycerol 3-phosphate => Phosphatidate. Phosphatidate + CoA <=> 1-Acyl-sn-glycerol 3-phosphate + Acyl-CoA (R02241, EC 2.3.1.51). Catalysed by 1-acyl-sn-glycerol-3-phosphate acyltransferase: MOO46_02575.
* sn-Glycerol 3-phosphate <=> Glycerone phosphate. sn-Glycerol 3-phosphate + NADP+ <=> Glycerone phosphate + NADPH + H+ (R00844, EC 1.1.1.94). Catalysed by glycerol-3-phosphate dehydrogenase (NAD(P)+): MOO46_00285.
* sn-Glycerol 3-phosphate => CDP-glycerol. CTP + sn-Glycerol 3-phosphate <=> Diphosphate + CDP-glycerol (R00856, EC 2.7.7.39). Catalysed by glycerol-3-phosphate cytidylyltransferase: tagD (MOO46_03160).
* sn-Glycerol 3-phosphate => 1-Acyl-sn-glycerol 3-phosphate. Acyl phosphate + sn-Glycerol 3-phosphate <=> 1-Acyl-sn-glycerol 3-phosphate + Orthophosphate (R12241, EC 2.3.1.275). Catalysed by acyl phosphate:glycerol-3-phosphate acyltransferase: plsY (MOO46_02105).
* sn-Glycero-3-phosphoethanolamine => Ethanolamine + sn-Glycerol 3-phosphate. sn-Glycero-3-phosphoethanolamine + H2O <=> Ethanolamine + sn-Glycerol 3-phosphate (R01470, EC 3.1.4.46). Catalysed by glycerophosphoryl diester phosphodiesterase: MOO46_04805, MOO46_06270.
* CDP-diacylglycerol => Phosphatidylglycerophosphate. CDP-diacylglycerol + sn-Glycerol 3-phosphate <=> CMP + Phosphatidylglycerophosphate (R01801, EC 2.7.8.5). Catalysed by CDP-diacylglycerol---glycerol-3-phosphate 3-phosphatidyltransferase: pgsA (MOO46_00860).
* Phosphatidylglycerol => Cardiolipin. 2 Phosphatidylglycerol <=> Cardiolipin + Glycerol (R07390, EC 2.7.8.-). Catalysed by cardiolipin synthase A/B: cls (MOO46_05770).
